Organism: Thiosulfativibrio zosterae. Proteins placed by automatic annotation (unreviewed entries).

Other members. Genes: THMIRHAT_11900 (A0A6F8PN26)

Pathway: glycogen metabolism (glycan biosynthesis) in Thiosulfativibrio zosterae.
